One subsystem of EMBL GEMs Rhizobium etli CFN 42, a genome-scale metabolic model of Rhizobium etli CFN 42: 13 reactions and 20 genes.
The model file names no subsystems; reactions are grouped by the subsystem or pathway that their identifiers have in BiGG, VMH, KEGG or MetaCyc, so a group may be only a fragment of its pathway.

1. Aspartate kinase, EC 2.7.2.4
   L-Aspartate + ATP <-> 4-Phospho-L-aspartate + ADP  (cytosol)
   Genes: WP_011426959.1

2. Aspartate-semialdehyde dehydrogenase, EC 1.2.1.11
   L-Aspartate 4-semialdehyde + NADP+ + Phosphate <-> 4-Phospho-L-aspartate + H+ + NADPH  (cytosol)
   Genes: WP_011427281.1

3. L-allo-threonine dehydrogenase, EC 1.1.1.381
   L-Allo-threonine + NADP+ <-> L-2-Amino-3-oxobutanoate + H+ + NADPH  (cytosol)
   Genes: WP_011423672.1 or WP_011427810.1

4. Homoserine dehydrogenase (NADPH), EC 1.1.1.3
   L-Homoserine + NADP+ <-> L-Aspartate 4-semialdehyde + H+ + NADPH  (cytosol)
   Genes: WP_011425165.1

5. Dihydrodipicolinate synthase
   L-Aspartate 4-semialdehyde + Pyruvate -> 2,3-Dihydrodipicolinate + H+ + 2 H2O  (cytosol)
   Genes: WP_011423971.1 or WP_011424717.1 or WP_011427497.1 or WP_011427669.1 or WP_042120045.1

6. Dihydrodipicolinate reductase (NADPH), EC 1.3.1.26
   2,3-Dihydrodipicolinate + H+ + NADPH -> NADP+ + 2,3,4,5-Tetrahydrodipicolinate  (cytosol)
   Genes: WP_011423564.1 or WP_042118666.1

7. Tetrahydrodipicolinate succinylase, EC 2.3.1.117
   H2O + Succinyl-CoA + 2,3,4,5-Tetrahydrodipicolinate -> CoA + N-Succinyl-2-L-amino-6-oxoheptanedioate  (cytosol)
   Genes: WP_011423799.1 or WP_011428692.1

8. Succinyldiaminopimelate transaminase, EC 2.6.1.17
   2-Oxoglutarate + N-Succinyl-LL-2,6-diaminoheptanedioate <-> L-Glutamate + N-Succinyl-2-L-amino-6-oxoheptanedioate  (cytosol)
   Genes: WP_011423889.1

9. Homoserine kinase, EC 2.7.1.39
   ATP + L-Homoserine -> ADP + H+ + O-Phospho-L-homoserine  (cytosol)
   Genes: WP_011424309.1

10. Threonine synthase, EC 4.2.3.1
   H2O + O-Phospho-L-homoserine -> Phosphate + L-Threonine  (cytosol)
   Genes: WP_011424326.1

11. Succinyl-diaminopimelate desuccinylase, EC 3.5.1.18
   H2O + N-Succinyl-LL-2,6-diaminoheptanedioate -> LL-2,6-Diaminoheptanedioate + Succinate  (cytosol)
   Genes: WP_042117802.1

12. Diaminopimelate epimerase, EC 5.1.1.7
   LL-2,6-Diaminoheptanedioate <-> Meso-2,6-Diaminoheptanedioate  (cytosol)
   Genes: WP_011427146.1

13. Diaminopimelate decarboxylase, EC 4.1.1.20
   Meso-2,6-Diaminoheptanedioate + H+ -> CO2 + L-Lysine  (cytosol)
   Genes: WP_011426997.1

Genes: WP_011427281.1, WP_011426959.1, WP_011423672.1, WP_011427810.1, WP_011426997.1, WP_011427146.1, WP_011423564.1, WP_042118666.1, WP_011423971.1, WP_011424717.1, WP_011427497.1, WP_011427669.1, WP_042120045.1, WP_011425165.1, WP_011424309.1, WP_042117802.1, WP_011423889.1, WP_011423799.1, WP_011428692.1, WP_011424326.1

Subsystem: Threonine and Lysine Metabolism